UMP biosynthesis via de novo pathway in Sphingobium terrigena

Class: Pyrimidine metabolism. Proteins placed by automatic annotation (unreviewed entries).

Sub-pathway: (S)-dihydroorotate from bicarbonate
Step 1 of 3: carbamoyl-phosphate synthase (glutamine-hydrolyzing) (EC 6.3.5.5); glutaminase (EC 3.5.1.2). Genes: carA (D0Z70_04750, A0A418YW62)
  hydrogencarbonate + L-glutamine + 2 ATP + H2O = carbamoyl phosphate + L-glutamate + 2 ADP + phosphate + 2 H(+) [RHEA:18633]
  L-glutamine + H2O = L-glutamate + NH4(+) [RHEA:15889]
Step 1 of 3: carbamoyl-phosphate synthase (glutamine-hydrolyzing) (EC 6.3.5.5); carbamoyl-phosphate synthase (ammonia) (EC 6.3.4.16). Genes: carB (D0Z70_04740, A0A418YW81)
  hydrogencarbonate + L-glutamine + 2 ATP + H2O = carbamoyl phosphate + L-glutamate + 2 ADP + phosphate + 2 H(+) [RHEA:18633]
  hydrogencarbonate + NH4(+) + 2 ATP = carbamoyl phosphate + 2 ADP + phosphate + 2 H(+) [RHEA:18029]
Step 2 of 3: aspartate carbamoyltransferase (EC 2.1.3.2). Genes: pyrB (D0Z70_19390, A0A418YN27)
  carbamoyl phosphate + L-aspartate = N-carbamoyl-L-aspartate + phosphate + H(+) [RHEA:20013]

Sub-pathway: orotate from (S)-dihydroorotate (quinone route)
Step 1 of 1: dihydroorotate dehydrogenase (quinone) (EC 1.3.5.2). Genes: pyrD (D0Z70_00975, A0A418YYS0)
  (S)-dihydroorotate + a quinone = orotate + a quinol [RHEA:30187]

Sub-pathway: UMP from orotate
Step 1 of 2: orotate phosphoribosyltransferase (EC 2.4.2.10). Genes: pyrE (D0Z70_10520, A0A418YSJ0)
  orotidine 5'-phosphate + diphosphate = orotate + 5-phospho-alpha-D-ribose 1-diphosphate [RHEA:10380]
Step 2 of 2: orotidine-5'-phosphate decarboxylase (EC 4.1.1.23). Genes: D0Z70_04895 (A0A418YWC9)
  orotidine 5'-phosphate + H(+) = UMP + CO2 [RHEA:11596]
